Pathway: Virion - Rotavirus - Mycteria americana (wood stork)
KEGG pathway mame03271
Organism: Mycteria americana (wood stork) (Eukaryotes > Animals > Birds > other Neoaves)
Genes are placed on KEGG's reference pathway by orthology. The organism may not use every step.
Only part of this genome's gene assignments is listed here.
Class: Genetic Information Processing > Information processing in viruses

Genes:
  ITGB1 (142405316): integrin beta 1 [K05719]
  ITGA2 (142421625): integrin alpha 2 [K06481]
